A KEGG organism pathway
Organism: Aeromonas sp. 2692-1 (Prokaryotes > Bacteria > other Gammaproteobacteria > Aeromonas)
Derived from the reference map by orthology, which does not show that the pathway is active here.

Reaction sequence 1
Step 1: D-Fructose 6-phosphate <=> D-Mannose 6-phosphate. D-Mannose 6-phosphate <=> D-Fructose 6-phosphate (R00772, EC 5.3.1.8). Catalysed by mannose-6-phosphate isomerase: manA (E5E97_12115).
Step 2: D-Mannose 6-phosphate <=> D-Mannose 1-phosphate (R01818, EC 5.4.2.8). Catalysed by phosphomannomutase: E5E97_19755.
Step 3: D-Mannose 1-phosphate => GDP-mannose. GTP + D-Mannose 1-phosphate <=> Diphosphate + GDP-mannose (R00885, EC 2.7.7.13). Catalysed by mannose-1-phosphate guanylyltransferase: E5E97_19760.

Further reactions
D-Fructose => D-Fructose 6-phosphate. ATP + D-Fructose <=> ADP + D-Fructose 6-phosphate (R00760, EC 2.7.1.4). Catalysed by fructokinase: E5E97_08465, E5E97_20475.
D-Fructose 6-phosphate => D-Fructose 1,6-bisphosphate. ATP + D-Fructose 6-phosphate <=> ADP + D-Fructose 1,6-bisphosphate (R00756, EC 2.7.1.11). Catalysed by 6-phosphofructokinase 1: pfkA (E5E97_15530).
D-Fructose 1,6-bisphosphate => D-Fructose 6-phosphate. D-Fructose 1,6-bisphosphate + H2O <=> D-Fructose 6-phosphate + Orthophosphate (R00762, EC 3.1.3.11). Catalysed by fructose-1,6-bisphosphatase II: glpX (E5E97_06590); fructose-1,6-bisphosphatase I: E5E97_17425.
D-Fructose 1,6-bisphosphate <=> D-Glyceraldehyde 3-phosphate. D-Fructose 1,6-bisphosphate <=> Glycerone phosphate + D-Glyceraldehyde 3-phosphate (R01068, EC 4.1.2.13). Catalysed by fructose-bisphosphate aldolase, class II: fbaA (E5E97_08480).
D-Glyceraldehyde 3-phosphate <=> Glycerone phosphate (R01015, EC 5.3.1.1). Catalysed by triosephosphate isomerase (TIM): E5E97_15535, E5E97_22490.
D-Fructose 1-phosphate <=> Glycerone phosphate + D-Glyceraldehyde (R02568, EC 4.1.2.13). Catalysed by fructose-bisphosphate aldolase, class II: fbaA.
D-Fructose 1-phosphate => D-Fructose 1,6-bisphosphate. ATP + D-Fructose 1-phosphate <=> ADP + D-Fructose 1,6-bisphosphate (R13203, EC 2.7.1.56). Catalysed by 1-phosphofructokinase: pfkB (E5E97_15720).
D-Fructose => D-Fructose 1-phosphate. Protein N(pi)-phospho-L-histidine + D-Fructose <=> Protein histidine + D-Fructose 1-phosphate (R03232, EC 2.7.1.202). Catalysed by fructose PTS system EIIB component: E5E97_12035; fructose PTS system EIIBC or EIIC component: fruA (E5E97_15725).
D-Mannose => D-Mannose 6-phosphate. Protein N(pi)-phospho-L-histidine + D-Mannose <=> Protein histidine + D-Mannose 6-phosphate (R02630, EC 2.7.1.191). Catalysed by mannose PTS system EIIA component: E5E97_15745; mannose PTS system EIIC component: E5E97_15755.
L-Rhamnose <=> L-Rhamnulose (R02437, EC 5.3.1.14). Catalysed by L-rhamnose isomerase: E5E97_09850.
L-Rhamnulose => L-Rhamnulose 1-phosphate. ATP + L-Rhamnulose <=> ADP + L-Rhamnulose 1-phosphate (R03014, EC 2.7.1.5). Catalysed by rhamnulokinase: rhaB (E5E97_09845).
L-Rhamnulose 1-phosphate => (S)-Lactaldehyde + Glycerone phosphate. L-Rhamnulose 1-phosphate <=> Glycerone phosphate + (S)-Lactaldehyde (R02263, EC 4.1.2.19). Catalysed by rhamnulose-1-phosphate aldolase: rhaD (E5E97_09830).
D-Mannitol 1-phosphate <=> D-Fructose 6-phosphate. D-Mannitol 1-phosphate + NAD+ <=> D-Fructose 6-phosphate + NADH + H+ (R00758, EC 1.1.1.17). Catalysed by mannitol-1-phosphate 5-dehydrogenase: E5E97_07010.
D-Mannitol 1-phosphate <=> Mannitol. D-Mannitol 1-phosphate + H2O <=> Mannitol + Orthophosphate (R02167, EC 3.1.3.22). Catalysed by mannitol-1-/sugar-/sorbitol-6-phosphatase: E5E97_22115; mannitol-1-/sugar-/sorbitol-6-/2-deoxyglucose-6-phosphatase: hxpB (E5E97_17060).
Mannitol => D-Mannitol 1-phosphate. Protein N(pi)-phospho-L-histidine + Mannitol <=> Protein histidine + D-Mannitol 1-phosphate (R02704, EC 2.7.1.197). Catalysed by mannitol PTS system EIICBA or EIICB component: E5E97_07015.

This pathway is Fructose and mannose metabolism - Aeromonas sp. 2692-1.
KEGG pathway aej00051
Class: Metabolism > Carbohydrate metabolism

Modules complete in this genome
GDP-Man biosynthesis, Fru-6P => GDP-Man (M01000)
